One subsystem of EMBL GEMs Neorickettsia helminthoeca str Oregon, a genome-scale metabolic model of Neorickettsia helminthoeca str Oregon: 14 reactions and 6 genes.
The model file names no subsystems; reactions are grouped by the subsystem or pathway that their identifiers have in BiGG, VMH, KEGG or MetaCyc, so a group may be only a fragment of its pathway.

reaction | equation | compartment | EC | gene rule | PMID
Cobalt transport in via permease (no H+) | Co2+ [periplasm] => Co2+ [cytosol] | several | - | - | -
Iron (III) transport via ABC system (periplasm to cytoplasm) | ATP [cytosol] + H2O [cytosol] + Fe3+ [periplasm] => ADP [cytosol] + Fe3+ [cytosol] + H+ [cytosol] + Phosphate [cytosol] | several | 3.6.3.30 | WP_038558649.1 and WP_038559126.1 and WP_038559426.1 | -
Fe-enterobactin transport via ABC system (periplasm) | ATP [cytosol] + H2O [cytosol] + Fe-enterobactin [periplasm] => ADP [cytosol] + Fe-enterobactin [cytosol] + H+ [cytosol] + Phosphate [cytosol] | several | 3.6.3.34 | - | -
Fe-enterobactin reduction (Fe(III)-unloading) | FADH2 + 2 Fe-enterobactin => 2 Enterochelin + FAD + 2 Fe2+ + 2 H+ | cytosol | - | - | -
Enterochelin transport (secretion periplasm) | Enterochelin [periplasm] + H+ [periplasm] => H+ [cytosol] + Enterochelin [extracellular space] | several | - | - | -
Hydrogen sulfide oxidation | Hydrogen sulfide + 2 O2 => 2 H+ + Sulfate | cytosol | - | - | -
Potassium transport out via proton antiport (periplasm) | Potassium [cytosol] + H+ [periplasm] => H+ [cytosol] + Potassium [periplasm] | several | - | WP_038560124.1 or WP_051579492.1 | -
Magnesium (Mg+2) ABC transporter (ubtake, periplasm) | ATP [cytosol] + H2O [cytosol] + Magnesium [periplasm] => ADP [cytosol] + H+ [cytosol] + Magnesium [cytosol] + Phosphate [cytosol] | several | 3.6.3.2 | WP_038559394.1 | -
Sodium transport out via proton antiport (cytoplasm to periplasm) | Sodium [cytosol] + H+ [periplasm] => H+ [cytosol] + Sodium [periplasm] | several | - | WP_051579492.1 | -
Ammonia reversible transport (periplasm) | Ammonium [periplasm] <=> Ammonium [cytosol] | several | - | none (spontaneous) | -
Phosphate reversible transport via symport (periplasm) | H+ [periplasm] + Phosphate [periplasm] <=> H+ [cytosol] + Phosphate [cytosol] | several | - | - | -
Salmochelin S4 Fe III transport via ABC system periplasm | ATP [cytosol] + H2O [cytosol] + Salmochelin-S4-Fe-III [periplasm] => ADP [cytosol] + H+ [cytosol] + Phosphate [cytosol] + Salmochelin-S4-Fe-III [cytosol] | several | - | - | -
Salmochelin S4 Fe III reduction Fe III unloading | FADH2 + 2 Salmochelin-S4-Fe-III => FAD + 2 Fe2+ + 2 H+ + 2 Salmochelin-S4 | cytosol | - | - | -
Salmochelin S4 transport secretion periplasm | H+ [periplasm] + Salmochelin-S4 [periplasm] => H+ [cytosol] + Salmochelin-S4 [extracellular space] | several | - | - | -

Genes: WP_038558649.1, WP_038559126.1, WP_038559426.1, WP_038560124.1, WP_051579492.1, WP_038559394.1

Subsystem: Inorganic Ion Transport and Metabolism